A KEGG organism pathway
Organism: Methanoculleus marisnigri (Prokaryotes > Archaea > Methanobacteriota > Methanoculleus)
Derived from the reference map by orthology, which does not show that the pathway is active here.

[Reactions]
  Pyruvate <=> Acetyl-CoA. 2 Reduced ferredoxin + Acetyl-CoA + CO2 + 2 H+ <=> 2 Oxidized ferredoxin + Pyruvate + CoA (R01196, EC 1.2.7.1, 1.2.7.11). Catalysed by pyruvate ferredoxin oxidoreductase alpha subunit: Memar_0709, Memar_2319; pyruvate ferredoxin oxidoreductase beta subunit: Memar_0710, Memar_2318; pyruvate ferredoxin oxidoreductase delta subunit: Memar_0708, Memar_2321; pyruvate ferredoxin oxidoreductase gamma subunit: Memar_0707, Memar_2320; 2-oxoglutarate/2-oxoacid ferredoxin oxidoreductase subunit alpha: Memar_0844, Memar_2031; 2-oxoglutarate/2-oxoacid ferredoxin oxidoreductase subunit beta: Memar_0843, Memar_2032.
  Enzyme N6-(dihydrolipoyl)lysine <=> Enzyme N6-(lipoyl)lysine. Enzyme N6-(dihydrolipoyl)lysine + NAD+ <=> Enzyme N6-(lipoyl)lysine + NADH + H+ (R07618, EC 1.8.1.4). Catalysed by dihydrolipoyl dehydrogenase: Memar_0490.
  Oxaloacetate <=> (S)-Malate. (S)-Malate + NAD+ <=> Oxaloacetate + NADH + H+ (R00342, EC 1.1.1.37). Catalysed by malate dehydrogenase: Memar_0797, Memar_2444.
  Pyruvate <=> Phosphoenolpyruvate. ATP + Pyruvate + H2O <=> AMP + Phosphoenolpyruvate + Orthophosphate (R00199, EC 2.7.9.2). Catalysed by pyruvate, water dikinase: Memar_1849.
  Phosphoenolpyruvate => Pyruvate. ATP + Pyruvate <=> ADP + Phosphoenolpyruvate (R00200, EC 2.7.1.40). Catalysed by pyruvate kinase: Memar_0527.
  Acetyl phosphate => Acetate. Acetyl phosphate + H2O <=> Acetate + Orthophosphate (R00317, EC 3.6.1.7). Catalysed by acylphosphatase: Memar_0752.
  Acetate <=> Acetyl adenylate. ATP + Acetate <=> Diphosphate + Acetyl adenylate (R00316, EC 6.2.1.1). Catalysed by acetyl-CoA synthetase: Memar_0039, Memar_1151, Memar_1253, Memar_1389.
  Acetyl adenylate <=> Acetyl-CoA. Acetyl adenylate + CoA <=> AMP + Acetyl-CoA (R00236, EC 6.2.1.1). Catalysed by acetyl-CoA synthetase: Memar_0039, Memar_1151, Memar_1253, Memar_1389.
  Acetyl-CoA => Acetoacetyl-CoA. 2 Acetyl-CoA <=> CoA + Acetoacetyl-CoA (R00238, EC 2.3.1.9). Catalysed by acetyl-CoA C-acetyltransferase: Memar_2362.
  Acetyl-CoA => (R)-2-Hydroxybutane-1,2,4-tricarboxylate. Acetyl-CoA + H2O + 2-Oxoglutarate <=> (R)-2-Hydroxybutane-1,2,4-tricarboxylate + CoA (R00271, EC 2.3.3.14). Catalysed by methanogen homocitrate synthase: Memar_0633.
  Pyruvate => Oxaloacetate. ATP + Pyruvate + HCO3- <=> ADP + Orthophosphate + Oxaloacetate (R00344, EC 6.4.1.1). Catalysed by pyruvate carboxylase subunit A: Memar_1642; pyruvate carboxylase subunit B: Memar_1643.
  Acetyl-CoA => alpha-Isopropylmalate. alpha-Isopropylmalate + CoA <=> Acetyl-CoA + 3-Methyl-2-oxobutanoic acid + H2O (R01213, EC 2.3.3.13). Catalysed by 2-isopropylmalate synthase: Memar_1671.
  Phosphoenolpyruvate => Pyruvate. Nucleoside triphosphate + Pyruvate <=> NDP + Phosphoenolpyruvate (R02320, EC 2.7.1.40). Catalysed by pyruvate kinase: Memar_0527.
  (S)-Malate <=> Fumarate. (S)-Malate <=> Fumarate + H2O (R01082, EC 4.2.1.2). Catalysed by fumarate hydratase subunit alpha: Memar_0847; fumarate hydratase subunit beta: Memar_0846.
  (R)-S-Lactoylglutathione => (R)-Lactate. (R)-S-Lactoylglutathione + H2O <=> Glutathione + (R)-Lactate (R01736, EC 3.1.2.6). Catalysed by hydroxyacylglutathione hydrolase: Memar_0052, Memar_2326.

[Compounds on the reference map, across all species]
Pyruvate; Acetyl-CoA; Acetate; Oxaloacetate; Succinate; Formate; Thiamin diphosphate; Phosphoenolpyruvate; Malonyl-CoA; Acetaldehyde; Fumarate; (S)-Malate; (S)-Lactate; Acetyl phosphate; (R)-Lactate; Acetoacetyl-CoA; (S)-Lactaldehyde; Ethanol; Methylglyoxal; (R)-Lactaldehyde; (R)-2-Hydroxybutane-1,2,4-tricarboxylate; (R)-2-Ethylmalate; alpha-Isopropylmalate; Acetylenedicarboxylate; (R)-S-Lactoylglutathione; 2-Hydroxyethylenedicarboxylate; 2-(alpha-Hydroxyethyl)thiamine diphosphate; Acetyl adenylate; 2-Propylmalate; Enzyme N6-(lipoyl)lysine; Enzyme N6-(dihydrolipoyl)lysine; [Dihydrolipoyllysine-residue acetyltransferase] S-acetyldihydrolipoyllysine

Name of this pathway: Pyruvate metabolism - Methanoculleus marisnigri
KEGG pathway mem00620
Class: Metabolism > Carbohydrate metabolism

[Modules complete in this genome]
  Pyruvate oxidation, pyruvate => acetyl-CoA (M00307)

[Related pathways]
  Glycolysis / Gluconeogenesis; Citrate cycle (TCA cycle); Fatty acid biosynthesis; Alanine, aspartate and glutamate metabolism; Glycine, serine and threonine metabolism; Valine, leucine and isoleucine biosynthesis; Lysine biosynthesis; Glyoxylate and dicarboxylate metabolism; Propanoate metabolism; Butanoate metabolism; Nicotinate and nicotinamide metabolism
